Arginine and proline metabolism in Deinococcus actinosclerus
Subsystem of KBase model GCF_001507665.1, a genome-scale metabolic model of Deinococcus actinosclerus. It holds 25 reactions and 22 genes.
The model file names no subsystems; reactions are grouped by the subsystem or pathway that their identifiers have in BiGG, VMH, KEGG or MetaCyc, so a group may be only a fragment of its pathway.

- 2-Oxoglutarate + N2-Succinyl-L-ornithine <-> L-Glutamate + N-Succinyl-L-glutamate 5-semialdehyde in the cytosol. N2-succinyl-L-ornithine:2-oxoglutarate 5-aminotransferase (EC 2.6.1.13, 2.6.1.81), encoded by AUC44_RS07220.
- ATP + L-Glutamate <-> ADP + L-Glutamyl 5-phosphate in the cytosol. ATP:L-glutamate 5-phosphotransferase (EC 2.7.2.11), encoded by AUC44_RS09630.
- NADPH + H+ + L-Glutamyl 5-phosphate -> NADP + Phosphate + L-Glutamate5-semialdehyde in the cytosol. L-glutamate-5-semialdehyde:NADP+ 5-oxidoreductase (phosphorylating) (EC 1.2.1.41), encoded by AUC44_RS04965.
- L-Glutamate5-semialdehyde -> H2O + H+ + 1-Pyrroline-5-carboxylate in the cytosol. L-glutamate 5-semialdehyde dehydratase (spontaneous), no gene assigned.
- FAD + L-Proline <-> FADH2 + 1-Pyrroline-5-carboxylate in the cytosol. Proline dehydrogenase (EC 1.5.99.8), encoded by AUC44_RS06655.
- NADP + L-Proline <-> NADPH + 2 H+ + 1-Pyrroline-5-carboxylate in the cytosol. L-Proline:NADP+ 5-oxidoreductase (EC 1.5.1.2), encoded by AUC44_RS06435.
- NAD + L-Proline <-> NADH + 2 H+ + 1-Pyrroline-5-carboxylate in the cytosol. L-Proline:NAD+ 5-oxidoreductase (EC 1.5.1.2), encoded by AUC44_RS06435.
- 2-Oxoglutarate + Ornithine <-> L-Glutamate + L-Glutamate5-semialdehyde in the cytosol. L-Ornithine:2-oxo-acid aminotransferase (EC 2.6.1.13), encoded by AUC44_RS07220.
- Acetyl-CoA + L-Glutamate -> CoA + H+ + N-Acetyl-L-glutamate in the cytosol. Acetyl-CoA:L-glutamate N-acetyltransferase (EC 2.3.1.1), encoded by AUC44_RS06740 and AUC44_RS00870.
- L-Glutamate + N-Acetylornithine <-> Ornithine + N-Acetyl-L-glutamate in the cytosol. N2-Acetyl-L-ornithine:L-glutamate N-acetyltransferase (EC 2.3.1.35), encoded by AUC44_RS06740.
- H2O + N-Acetylornithine <-> Acetate + Ornithine in the cytosol. N2-Acetyl-L-ornithine amidohydrolase (EC 3.5.1.14, 3.5.1.16), encoded by AUC44_RS14365.
- Ornithine + Carbamoylphosphate -> Phosphate + H+ + Citrulline in the cytosol. Carbamoyl-phosphate:L-ornithine carbamoyltransferase (EC 2.1.3.3), encoded by AUC44_RS11495.
- Ornithine + H+ -> CO2 + Putrescine in the cytosol. L-ornithine carboxy-lyase (putrescine-forming) (EC 4.1.1.17), no gene assigned.
- ATP + N-Acetyl-L-glutamate <-> ADP + n-acetylglutamyl-phosphate in the cytosol. ATP:N-acetyl-L-glutamate 5-phosphotransferase (EC 2.7.2.8), encoded by AUC44_RS03580.
- NADPH + H+ + n-acetylglutamyl-phosphate -> NADP + Phosphate + 2-Acetamido-5-oxopentanoate in the cytosol. N-acetyl-L-glutamate-5-semialdehyde:NADP+ 5-oxidoreductase (phosphrylating) (EC 1.2.1.38), encoded by AUC44_RS08850 and AUC44_RS11475.
- 2-Oxoglutarate + N-Acetylornithine <-> L-Glutamate + 2-Acetamido-5-oxopentanoate in the cytosol. N2-Acetyl-L-ornithine:2-oxoglutarate aminotransferase (EC 2.6.1.11), encoded by AUC44_RS08595 and AUC44_RS07220.
- H2O + NAD + L-Glutamate5-semialdehyde -> NADH + L-Glutamate + 2 H+ in the cytosol. L-Glutamate 5-semialdehyde:NAD+ oxidoreductase (EC 1.2.1.88, 1.5.1.12), encoded by AUC44_RS07415 and AUC44_RS06650.
- L-Arginine + H+ -> CO2 + Agmatine in the cytosol. L-arginine carboxy-lyase (agmatine-forming) (EC 4.1.1.19), encoded by AUC44_RS00765.
- H2O + Agmatine -> NH3 + N-Carbamoylputrescine in the cytosol. Agmatine iminohydrolase (EC 3.5.3.12), encoded by AUC44_RS00295.
- H2O + L-Arginine -> Ornithine + Urea in the cytosol. L-Arginine amidinohydrolase (EC 3.5.3.1), encoded by AUC44_RS02620.
- FAD + trans-4-Hydroxy-L-proline <-> FADH2 + 3-Hydroxy-L-1-pyrroline-5-carboxylate in the cytosol. trans-4-Hydroxy-L-proline:(acceptor) oxidoreductase (EC 1.5.-.-), encoded by AUC44_RS06655.
- H2O + NADP + 4-Aminobutanal -> NADPH + 2 H+ + GABA in the cytosol. 4-Aminobutyraldehyde:NAD+ oxidoreductase (EC 1.2.1.3), encoded by AUC44_RS14295.
- H2O + NAD + 4-Aminobutanal -> NADH + 2 H+ + GABA in the cytosol. 4-aminobutanal:NAD+ 1-oxidoreductase (EC 1.2.1.-, 1.2.1.19, 1.2.1.3), encoded by AUC44_RS14295.
- H2O + 3 H+ + Allophanate -> 2 CO2 + 2 NH3 in the cytosol. Urea-1-carboxylate amidohydrolase (EC 3.5.1.54), encoded by AUC44_RS13520 and AUC44_RS13515.
- NADPH + O2 + L-Arginine + H+ -> H2O + NADP + N-(omega)-Hydroxyarginine in the cytosol. L-Arginine,NADPH:oxygen oxidoreductase (N-(omega)-hydroxyarginine-forming) (EC 1.14.13.39), encoded by AUC44_RS00635.